S-adenosyl-L-methionine biosynthesis in Apibacter mensalis

Class: Amino-acid biosynthesis. Proteins placed by automatic annotation (unreviewed entries).

Sub-pathway: S-adenosyl-L-methionine from L-methionine
Step 1 of 1: methionine adenosyltransferase (EC 2.5.1.6). Genes: metK (Ga0061079_11125, A0A0X3ARG4)
  L-methionine + ATP + H2O = S-adenosyl-L-methionine + phosphate + diphosphate [RHEA:21080]
